One subsystem of Gemmobacter-aquarius (paromita98/RECONSTRUCTION-OF-GENOME-SCALE-METABOLIC-MODEL), a genome-scale metabolic model of Paragemmobacter aquarius: 13 reactions and 2 genes.

1. Adenosine aminohydrolase, EC 3.5.4.4
   H2O + H+ + Adenosine → NH3 + Inosine  (cytosol)

2. inosine:phosphate alpha-D-ribosyltransferase, EC 2.4.2.1
   Phosphate + Inosine ⇌ Ribose 1-phosphate + HYXN  (cytosol)
   Genes: NZ_CP028918_1_2702678_2703361

3. Deoxyinosine:orthophosphate ribosyltransferase, EC 2.4.2.2, 2.4.2.4
   Phosphate + Deoxyinosine ⇌ HYXN + deoxyribose-1-phosphate  (cytosol)
   Genes: NZ_CP028918_1_2702678_2703361 or NZ_CP028918_1_2768759_2767578

4. Deoxyguanosine:orthophosphate ribosyltransferase, EC 2.4.2.2, 2.4.2.4
   Phosphate + Deoxyguanosine ⇌ Guanine + deoxyribose-1-phosphate  (cytosol)
   Genes: NZ_CP028918_1_2702678_2703361 or NZ_CP028918_1_2768759_2767578

5. guanosine:phosphate alpha-D-ribosyltransferase, EC 2.4.2.1
   Phosphate + Guanosine ⇌ Ribose 1-phosphate + Guanine  (cytosol)
   Genes: NZ_CP028918_1_2702678_2703361

6. Adenosine:phosphate alpha-D-ribosyltransferase, EC 2.4.2.1
   Phosphate + Adenosine ⇌ Adenine + Ribose 1-phosphate  (cytosol)
   Genes: NZ_CP028918_1_2702678_2703361

7. Deoxyadenosine:orthophosphate ribosyltransferase, EC 2.4.2.1
   Phosphate + Deoxyadenosine ⇌ Adenine + deoxyribose-1-phosphate  (cytosol)
   Genes: NZ_CP028918_1_2702678_2703361

8. deoxyuridine:orthophosphate 2-deoxy-D-ribosyltransferase, EC 2.4.2.2, 2.4.2.4
   Phosphate + Deoxyuridine ⇌ Uracil + deoxyribose-1-phosphate  (cytosol)
   Genes: NZ_CP028918_1_2702678_2703361 or NZ_CP028918_1_2768759_2767578

9. purine-nucleoside:phosphate ribosyltransferase, EC 2.4.2.1
   Phosphate + Nebularine ⇌ Ribose 1-phosphate + Purine  (cytosol)
   Genes: NZ_CP028918_1_2702678_2703361

10. N-Ribosylnicotinamide:orthophosphate ribosyltransferase, EC 2.4.2.1
   Phosphate + N-Ribosylnicotinamide → H+ + Ribose 1-phosphate + Nicotinamide  (cytosol)
   Genes: NZ_CP028918_1_2702678_2703361

11. Nicotinate D-ribonucleoside:orthophosphate ribosyltransferase, EC 2.4.2.1
   Phosphate + Nicotinate D-ribonucleoside → H+ + Ribose 1-phosphate + Niacin  (cytosol)
   Genes: NZ_CP028918_1_2702678_2703361

12. Xanthosine:orthophosphate ribosyltransferase, EC 2.4.2.1
   Phosphate + Xanthosine → Ribose 1-phosphate + XAN  (cytosol)
   Genes: NZ_CP028918_1_2702678_2703361

13. Deoxyadenosine aminohydrolase, EC 3.5.4.4
   H2O + H+ + Deoxyadenosine → NH3 + Deoxyinosine  (cytosol)

Genes: NZ_CP028918_1_2702678_2703361, NZ_CP028918_1_2768759_2767578

Subsystem: purine deoxyribonucleosides degradation I